Pyruvate fermentation in Jonesia denitrificans DSM 20603

Class: Fermentation. Proteins placed by automatic annotation (unreviewed entries).

Sub-pathway: formate from pyruvate
Step 1 of 1: formate C-acetyltransferase (EC 2.3.1.54). Genes: Jden_1398 (C7R4J4)
  formate + acetyl-CoA = pyruvate + CoA [RHEA:11844]
